Pyridoxal phosphate biosynthesis in Eubacterium callanderi KIST612

Genome GCF_000152245.2 (Clostridia); 4 of 8 orthologous groups present.

- PdxB, 4-phosphoerythronate dehydrogenase (COG1052; EC 1.1.1.290): ELI_RS01260 (WP_013378630.1, 299 aa), ELI_RS06195 (WP_013379719.1, 329 aa), ELI_RS15000 (WP_013381617.1, 345 aa), ELI_RS19760 (WP_013382682.1, 328 aa)
- pdxA, 4-hydroxy-L-threonine phosphate dehydrogenase PdxA (COG1995; EC 1.1.1.262): ELI_RS06650 (WP_013379824.1, 333 aa), ELI_RS08835 (WP_013380332.1, 348 aa)
- pdxK, Pyridoxal/pyridoxine/pyridoxamine kinase (COG2240; EC 2.7.1.35): ELI_RS10180 (WP_013380634.1, 291 aa)
- SNZ1, Pyridoxal 5'-phosphate synthase subunit PdxS (COG0214; EC 4.3.3.6): ELI_RS20355 (WP_013382821.1, 290 aa)
Not found in this genome: dxs (COG1154), pdxJ (COG0854), pdxH (COG0259), SNZ2 (COG0311)
